ecModel_batch_improved (Yeast-Species-GEMs, ec_Tetrapisispora_blattae_GEM): Reactions with no subsystem (part 12 of 19)
Organism: Henningerozyma blattae
3507 reactions and 612 genes.

2133. tetracosanoyl-CoA transport, cell envelope-cytoplasm (reversible)
   tetracosanoyl-CoA [cytoplasm] → tetracosanoyl-CoA [cell envelope]

2134. tetracosanoyl-CoA transport, cell envelope-cytoplasm
   tetracosanoyl-CoA [cell envelope] → tetracosanoyl-CoA [cytoplasm]

2135. fatty-acid--CoA ligase (cerotic acid), ER membrane
   CoA + ATP + cerotic acid → hexacosanoyl-CoA + AMP + diphosphate  (endoplasmic reticulum membrane)
   Genes: I2H783_TETBL

2136. fatty-acid--CoA ligase (cerotic acid), ER membrane (reversible)
   hexacosanoyl-CoA + AMP + diphosphate → CoA + ATP + cerotic acid  (endoplasmic reticulum membrane)
   Genes: I2H783_TETBL

2137. cerotic acid transport, ER membrane-lipid particle
   cerotic acid [endoplasmic reticulum membrane] → cerotic acid [lipid particle]

2138. fatty-acid--CoA ligase (cerotic acid), lipid particle
   CoA + ATP + cerotic acid → diphosphate + AMP + hexacosanoyl-CoA  (lipid particle)
   Genes: I2H783_TETBL

2139. hexacosanoyl-CoA transport, lipid particle-cytoplasm
   hexacosanoyl-CoA [lipid particle] → hexacosanoyl-CoA [cytoplasm]

2140. hexacosanoyl-CoA transport
   hexacosanoyl-CoA [cytoplasm] → hexacosanoyl-CoA [endoplasmic reticulum]

2141. hexacosanoyl-CoA transport (reversible)
   hexacosanoyl-CoA [endoplasmic reticulum] → hexacosanoyl-CoA [cytoplasm]

2142. hexacosanoyl-CoA transport, cytoplasm-ER membrane
   hexacosanoyl-CoA [cytoplasm] → hexacosanoyl-CoA [endoplasmic reticulum membrane]

2143. hexacosanoyl-CoA transport, cytoplasm-ER membrane (reversible)
   hexacosanoyl-CoA [endoplasmic reticulum membrane] → hexacosanoyl-CoA [cytoplasm]

2144. hexacosanoyl-CoA transport, lipid particle-cytoplasm (reversible)
   hexacosanoyl-CoA [cytoplasm] → hexacosanoyl-CoA [lipid particle]

2145. fatty-acid--CoA ligase (cerotic acid), lipid particle (reversible)
   diphosphate + AMP + hexacosanoyl-CoA → CoA + ATP + cerotic acid  (lipid particle)
   Genes: I2H783_TETBL

2146. cerotic acid transport, ER membrane-lipid particle (reversible)
   cerotic acid [lipid particle] → cerotic acid [endoplasmic reticulum membrane]

2147. cerotic acid transport, ER membrane-ER
   cerotic acid [endoplasmic reticulum membrane] → cerotic acid [endoplasmic reticulum]

2148. cerotic acid transport, ER membrane-ER (reversible)
   cerotic acid [endoplasmic reticulum] → cerotic acid [endoplasmic reticulum membrane]

2149. cerotic acid transport, cell envelope-ER membrane (reversible)
   cerotic acid [endoplasmic reticulum membrane] → cerotic acid [cell envelope]

2150. cerotic acid transport, cell envelope-ER membrane
   cerotic acid [cell envelope] → cerotic acid [endoplasmic reticulum membrane]

2151. hexacosanoyl-CoA transport, cell envelope-cytoplasm (reversible)
   hexacosanoyl-CoA [cytoplasm] → hexacosanoyl-CoA [cell envelope]

2152. hexacosanoyl-CoA transport, cell envelope-cytoplasm
   hexacosanoyl-CoA [cell envelope] → hexacosanoyl-CoA [cytoplasm]

2153. PA phosphatase (1-16:0, 2-16:1), Golgi membrane, EC 3.1.3.-, 3.1.3.4
   phosphatidate (1-16:0, 2-16:1) + H2O → phosphate + diglyceride (1-16:0, 2-16:1)  (Golgi membrane)
   Genes: I2GW13_TETBL

2154. PA phosphatase (1-16:0, 2-18:1), Golgi membrane, EC 3.1.3.-, 3.1.3.4
   H2O + phosphatidate (1-16:0, 2-18:1) → phosphate + diglyceride (1-16:0, 2-18:1)  (Golgi membrane)
   Genes: I2GW13_TETBL

2155. PA phosphatase (1-16:1, 2-16:1), Golgi membrane, EC 3.1.3.-, 3.1.3.4
   H2O + phosphatidate (1-16:1, 2-16:1) → phosphate + diglyceride (1-16:1, 2-16:1)  (Golgi membrane)
   Genes: I2GW13_TETBL

2156. PA phosphatase (1-16:1, 2-18:1), Golgi membrane, EC 3.1.3.-, 3.1.3.4
   H2O + phosphatidate (1-16:1, 2-18:1) → phosphate + diglyceride (1-16:1, 2-18:1)  (Golgi membrane)
   Genes: I2GW13_TETBL

2157. PA phosphatase (1-18:0, 2-16:1), Golgi membrane, EC 3.1.3.-, 3.1.3.4
   H2O + phosphatidate (1-18:0, 2-16:1) → phosphate + diglyceride (1-18:0, 2-16:1)  (Golgi membrane)
   Genes: I2GW13_TETBL

2158. PA phosphatase (1-18:0, 2-18:1), Golgi membrane, EC 3.1.3.-, 3.1.3.4
   H2O + phosphatidate (1-18:0, 2-18:1) → phosphate + diglyceride (1-18:0, 2-18:1)  (Golgi membrane)
   Genes: I2GW13_TETBL

2159. PA phosphatase (1-18:1, 2-16:1), Golgi membrane, EC 3.1.3.-, 3.1.3.4
   H2O + phosphatidate (1-18:1, 2-16:1) → phosphate + diglyceride (1-18:1, 2-16:1)  (Golgi membrane)
   Genes: I2GW13_TETBL

2160. PA phosphatase (1-18:1, 2-18:1), Golgi membrane, EC 3.1.3.-, 3.1.3.4
   H2O + phosphatidate (1-18:1, 2-18:1) → phosphate + diglyceride (1-18:1, 2-18:1)  (Golgi membrane)
   Genes: I2GW13_TETBL

2161. lysoPI acyltransferase (1-18:0, 2-16:1), ER membrane, EC 2.3.-.-
   stearoyl-CoA + sn-2-acyl-1-lysophosphatidylinositol (16:1) → CoA + 1-phosphatidyl-1D-myo-inositol (1-18:0, 2-16:1)  (endoplasmic reticulum membrane)
   Genes: I2H8Z1_TETBL

2162. 1-phosphatidyl-1D-myo-inositol (1-18:0, 2-16:1) transport, ER membrane-Golgi membrane
   1-phosphatidyl-1D-myo-inositol (1-18:0, 2-16:1) [endoplasmic reticulum membrane] → 1-phosphatidyl-1D-myo-inositol (1-18:0, 2-16:1) [Golgi membrane]

2163. IPC synthase (PI (1-18:0, 2-16:1) ceramide-1 (C24)), EC 2.-.-.-
   ceramide-1 (C24) [Golgi] + 1-phosphatidyl-1D-myo-inositol (1-18:0, 2-16:1) [Golgi membrane] → inositol-P-ceramide A (C24) [Golgi] + diglyceride (1-18:0, 2-16:1) [Golgi membrane]
   Genes: I2H6Z1_TETBL and I2H3P8_TETBL

2164. inositol-P-ceramide A (C24) [Golgi] SLIME rxn
   inositol-P-ceramide A (C24) [Golgi] → 0.894264 inositol-P-ceramide backbone [Golgi] + 0.284483 C18:0 chain [cytoplasm] + 0.368644 C24:0 chain [cytoplasm]
   Note: NOTES: pseudo-reaction part of the SLIMEr formalism (PR #112); units in mg/gDWh

2165. IPC transport
   inositol-P-ceramide A (C24) [Golgi] → inositol-P-ceramide A (C24) [endoplasmic reticulum]

2166. IPC transport (reversible)
   inositol-P-ceramide A (C24) [endoplasmic reticulum] → inositol-P-ceramide A (C24) [Golgi]

2167. IPC synthase (PI (1-18:0, 2-16:1) ceramide-1 (C26)), EC 2.-.-.-
   ceramide-1 (C26) [Golgi] + 1-phosphatidyl-1D-myo-inositol (1-18:0, 2-16:1) [Golgi membrane] → inositol-P-ceramide A (C26) [Golgi] + diglyceride (1-18:0, 2-16:1) [Golgi membrane]
   Genes: I2H6Z1_TETBL and I2H3P8_TETBL

2168. inositol-P-ceramide A (C26) [Golgi] SLIME rxn
   inositol-P-ceramide A (C26) [Golgi] → 0.922318 inositol-P-ceramide backbone [Golgi] + 0.284483 C18:0 chain [cytoplasm] + 0.396698 C26:0 chain [cytoplasm]
   Note: NOTES: pseudo-reaction part of the SLIMEr formalism (PR #112); units in mg/gDWh

2169. IPC transport
   inositol-P-ceramide A (C26) [Golgi] → inositol-P-ceramide A (C26) [endoplasmic reticulum]

2170. IPC transport (reversible)
   inositol-P-ceramide A (C26) [endoplasmic reticulum] → inositol-P-ceramide A (C26) [Golgi]

2171. IPC synthase (PI (1-18:0, 2-16:1) ceramide-2 (C24)), EC 2.-.-.-
   ceramide-2 (C24) [Golgi] + 1-phosphatidyl-1D-myo-inositol (1-18:0, 2-16:1) [Golgi membrane] → inositol-P-ceramide B (C24) [Golgi] + diglyceride (1-18:0, 2-16:1) [Golgi membrane]
   Genes: I2H6Z1_TETBL and I2H3P8_TETBL

2172. inositol-P-ceramide B (C24) [Golgi] SLIME rxn
   inositol-P-ceramide B (C24) [Golgi] → 0.910264 inositol-P-ceramide backbone [Golgi] + 0.284483 C18:0 chain [cytoplasm] + 0.368644 C24:0 chain [cytoplasm]
   Note: NOTES: pseudo-reaction part of the SLIMEr formalism (PR #112); units in mg/gDWh

2173. IPC transport
   inositol-P-ceramide B (C24) [Golgi] → inositol-P-ceramide B (C24) [endoplasmic reticulum]

2174. IPC transport (reversible)
   inositol-P-ceramide B (C24) [endoplasmic reticulum] → inositol-P-ceramide B (C24) [Golgi]

2175. IPC synthase (PI (1-18:0, 2-16:1) ceramide-2 (C26)), EC 2.-.-.-
   ceramide-2 (C26) [Golgi] + 1-phosphatidyl-1D-myo-inositol (1-18:0, 2-16:1) [Golgi membrane] → inositol-P-ceramide B (C26) [Golgi] + diglyceride (1-18:0, 2-16:1) [Golgi membrane]
   Genes: I2H6Z1_TETBL and I2H3P8_TETBL

2176. inositol-P-ceramide B (C26) [Golgi] SLIME rxn
   inositol-P-ceramide B (C26) [Golgi] → 0.938317 inositol-P-ceramide backbone [Golgi] + 0.284483 C18:0 chain [cytoplasm] + 0.396698 C26:0 chain [cytoplasm]
   Note: NOTES: pseudo-reaction part of the SLIMEr formalism (PR #112); units in mg/gDWh

2177. IPC transport
   inositol-P-ceramide B (C26) [Golgi] → inositol-P-ceramide B (C26) [endoplasmic reticulum]

2178. IPC transport (reversible)
   inositol-P-ceramide B (C26) [endoplasmic reticulum] → inositol-P-ceramide B (C26) [Golgi]

2179. 1-phosphatidyl-1D-myo-inositol (1-18:0, 2-16:1) transport, ER membrane-Golgi membrane (reversible)
   1-phosphatidyl-1D-myo-inositol (1-18:0, 2-16:1) [Golgi membrane] → 1-phosphatidyl-1D-myo-inositol (1-18:0, 2-16:1) [endoplasmic reticulum membrane]

2180. 1-phosphatidyl-1D-myo-inositol (1-18:0, 2-16:1) transport, ER membrane-vacuolar membrane
   1-phosphatidyl-1D-myo-inositol (1-18:0, 2-16:1) [endoplasmic reticulum membrane] → 1-phosphatidyl-1D-myo-inositol (1-18:0, 2-16:1) [vacuolar membrane]

2181. 1-phosphatidyl-1D-myo-inositol (1-18:0, 2-16:1) transport, ER membrane-vacuolar membrane (reversible)
   1-phosphatidyl-1D-myo-inositol (1-18:0, 2-16:1) [vacuolar membrane] → 1-phosphatidyl-1D-myo-inositol (1-18:0, 2-16:1) [endoplasmic reticulum membrane]

2182. 1-phosphatidyl-1D-myo-inositol (1-18:0, 2-16:1) transport, ER membrane-cell envelope
   1-phosphatidyl-1D-myo-inositol (1-18:0, 2-16:1) [endoplasmic reticulum membrane] → 1-phosphatidyl-1D-myo-inositol (1-18:0, 2-16:1) [cell envelope]

2183. 1-phosphatidyl-1D-myo-inositol (1-18:0, 2-16:1) transport, ER membrane-cell envelope (reversible)
   1-phosphatidyl-1D-myo-inositol (1-18:0, 2-16:1) [cell envelope] → 1-phosphatidyl-1D-myo-inositol (1-18:0, 2-16:1) [endoplasmic reticulum membrane]

2184. 1-phosphatidyl-1D-myo-inositol (1-18:0, 2-16:1) transport, ER membrane-nucleus
   1-phosphatidyl-1D-myo-inositol (1-18:0, 2-16:1) [endoplasmic reticulum membrane] → 1-phosphatidyl-1D-myo-inositol (1-18:0, 2-16:1) [nucleus]

2185. 1-phosphatidyl-1D-myo-inositol (1-18:0, 2-16:1) transport, ER membrane-nucleus (reversible)
   1-phosphatidyl-1D-myo-inositol (1-18:0, 2-16:1) [nucleus] → 1-phosphatidyl-1D-myo-inositol (1-18:0, 2-16:1) [endoplasmic reticulum membrane]

2186. lysoPI acyltransferase (1-18:0, 2-16:1), ER membrane (reversible), EC 2.3.-.-
   CoA + 1-phosphatidyl-1D-myo-inositol (1-18:0, 2-16:1) → stearoyl-CoA + sn-2-acyl-1-lysophosphatidylinositol (16:1)  (endoplasmic reticulum membrane)
   Genes: I2H8Z1_TETBL

2187. lysoPI acyltransferase (1-18:0, 2-18:1), ER membrane, EC 2.3.-.-
   stearoyl-CoA + sn-2-acyl-1-lysophosphatidylinositol (18:1) → CoA + 1-phosphatidyl-1D-myo-inositol (1-18:0, 2-18:1)  (endoplasmic reticulum membrane)
   Genes: I2H8Z1_TETBL

2188. 1-phosphatidyl-1D-myo-inositol (1-18:0, 2-18:1) transport, ER membrane-Golgi membrane
   1-phosphatidyl-1D-myo-inositol (1-18:0, 2-18:1) [endoplasmic reticulum membrane] → 1-phosphatidyl-1D-myo-inositol (1-18:0, 2-18:1) [Golgi membrane]

2189. IPC synthase (PI (1-18:0, 2-18:1) ceramide-1 (C24)), EC 2.-.-.-
   ceramide-1 (C24) [Golgi] + 1-phosphatidyl-1D-myo-inositol (1-18:0, 2-18:1) [Golgi membrane] → inositol-P-ceramide A (C24) [Golgi] + diglyceride (1-18:0, 2-18:1) [Golgi membrane]
   Genes: I2H6Z1_TETBL and I2H3P8_TETBL

2190. IPC synthase (PI (1-18:0, 2-18:1) ceramide-1 (C26)), EC 2.-.-.-
   ceramide-1 (C26) [Golgi] + 1-phosphatidyl-1D-myo-inositol (1-18:0, 2-18:1) [Golgi membrane] → inositol-P-ceramide A (C26) [Golgi] + diglyceride (1-18:0, 2-18:1) [Golgi membrane]
   Genes: I2H6Z1_TETBL and I2H3P8_TETBL

2191. IPC synthase (PI (1-18:0, 2-18:1) ceramide-2 (C24)), EC 2.-.-.-
   ceramide-2 (C24) [Golgi] + 1-phosphatidyl-1D-myo-inositol (1-18:0, 2-18:1) [Golgi membrane] → inositol-P-ceramide B (C24) [Golgi] + diglyceride (1-18:0, 2-18:1) [Golgi membrane]
   Genes: I2H6Z1_TETBL and I2H3P8_TETBL

2192. IPC synthase (PI (1-18:0, 2-18:1) ceramide-2 (C26)), EC 2.-.-.-
   ceramide-2 (C26) [Golgi] + 1-phosphatidyl-1D-myo-inositol (1-18:0, 2-18:1) [Golgi membrane] → inositol-P-ceramide B (C26) [Golgi] + diglyceride (1-18:0, 2-18:1) [Golgi membrane]
   Genes: I2H6Z1_TETBL and I2H3P8_TETBL

2193. 1-phosphatidyl-1D-myo-inositol (1-18:0, 2-18:1) transport, ER membrane-Golgi membrane (reversible)
   1-phosphatidyl-1D-myo-inositol (1-18:0, 2-18:1) [Golgi membrane] → 1-phosphatidyl-1D-myo-inositol (1-18:0, 2-18:1) [endoplasmic reticulum membrane]

2194. 1-phosphatidyl-1D-myo-inositol (1-18:0, 2-18:1) transport, ER membrane-vacuolar membrane
   1-phosphatidyl-1D-myo-inositol (1-18:0, 2-18:1) [endoplasmic reticulum membrane] → 1-phosphatidyl-1D-myo-inositol (1-18:0, 2-18:1) [vacuolar membrane]

2195. 1-phosphatidyl-1D-myo-inositol (1-18:0, 2-18:1) transport, ER membrane-vacuolar membrane (reversible)
   1-phosphatidyl-1D-myo-inositol (1-18:0, 2-18:1) [vacuolar membrane] → 1-phosphatidyl-1D-myo-inositol (1-18:0, 2-18:1) [endoplasmic reticulum membrane]

2196. 1-phosphatidyl-1D-myo-inositol (1-18:0, 2-18:1) transport, ER membrane-cell envelope
   1-phosphatidyl-1D-myo-inositol (1-18:0, 2-18:1) [endoplasmic reticulum membrane] → 1-phosphatidyl-1D-myo-inositol (1-18:0, 2-18:1) [cell envelope]

2197. 1-phosphatidyl-1D-myo-inositol (1-18:0, 2-18:1) transport, ER membrane-cell envelope (reversible)
   1-phosphatidyl-1D-myo-inositol (1-18:0, 2-18:1) [cell envelope] → 1-phosphatidyl-1D-myo-inositol (1-18:0, 2-18:1) [endoplasmic reticulum membrane]

2198. 1-phosphatidyl-1D-myo-inositol (1-18:0, 2-18:1) transport, ER membrane-nucleus
   1-phosphatidyl-1D-myo-inositol (1-18:0, 2-18:1) [endoplasmic reticulum membrane] → 1-phosphatidyl-1D-myo-inositol (1-18:0, 2-18:1) [nucleus]

2199. 1-phosphatidyl-1D-myo-inositol (1-18:0, 2-18:1) transport, ER membrane-nucleus (reversible)
   1-phosphatidyl-1D-myo-inositol (1-18:0, 2-18:1) [nucleus] → 1-phosphatidyl-1D-myo-inositol (1-18:0, 2-18:1) [endoplasmic reticulum membrane]

2200. lysoPI acyltransferase (1-18:0, 2-18:1), ER membrane (reversible), EC 2.3.-.-
   CoA + 1-phosphatidyl-1D-myo-inositol (1-18:0, 2-18:1) → stearoyl-CoA + sn-2-acyl-1-lysophosphatidylinositol (18:1)  (endoplasmic reticulum membrane)
   Genes: I2H8Z1_TETBL

2201. stearoyl-CoA transport, cytoplasm-ER membrane (reversible)
   stearoyl-CoA [endoplasmic reticulum membrane] → stearoyl-CoA [cytoplasm]

2202. stearoyl-CoA transport, cytoplasm-ER membrane
   stearoyl-CoA [cytoplasm] → stearoyl-CoA [endoplasmic reticulum membrane]

2203. stearoyl-CoA transport, cytoplasm-lipid particle
   stearoyl-CoA [cytoplasm] → stearoyl-CoA [lipid particle]

2204. stearoyl-CoA transport, cytoplasm-lipid particle (reversible)
   stearoyl-CoA [lipid particle] → stearoyl-CoA [cytoplasm]

2205. sn-2-acyl-1-lysophosphatidylinositol (18:1) [endoplasmic reticulum membrane] SLIME rxn
   sn-2-acyl-1-lysophosphatidylinositol (18:1) [endoplasmic reticulum membrane] → 0.592621 sn-2-acyl-1-lysophosphatidylinositol backbone [endoplasmic reticulum membrane] + 0.282467 C18:1 chain [cytoplasm]
   Note: NOTES: pseudo-reaction part of the SLIMEr formalism (PR #112); units in mg/gDWh

2206. sn-2-acyl-1-lysophosphatidylinositol transport
   sn-2-acyl-1-lysophosphatidylinositol backbone [endoplasmic reticulum membrane] → sn-2-acyl-1-lysophosphatidylinositol backbone [cytoplasm]
   Note: NOTES: pseudo-reaction part of the SLIMEr formalism (PR #112); units in mg/gDWh

2207. 1-phosphatidyl-1D-myo-inositol (1-18:0, 2-18:1) transport, cytoplasm-ER membrane (reversible)
   1-phosphatidyl-1D-myo-inositol (1-18:0, 2-18:1) [endoplasmic reticulum membrane] → 1-phosphatidyl-1D-myo-inositol (1-18:0, 2-18:1) [cytoplasm]

2208. 1-phosphatidyl-1D-myo-inositol (1-18:0, 2-18:1) [cytoplasm] SLIME rxn
   1-phosphatidyl-1D-myo-inositol (1-18:0, 2-18:1) → 0.865136 1-phosphatidyl-1D-myo-inositol backbone + 0.284483 C18:0 chain + 0.282467 C18:1 chain  (cytoplasm)
   Note: NOTES: pseudo-reaction part of the SLIMEr formalism (PR #112); units in mg/gDWh

2209. 1-phosphatidyl-1D-myo-inositol (1-18:0, 2-18:1) transport, cytoplasm-ER membrane
   1-phosphatidyl-1D-myo-inositol (1-18:0, 2-18:1) [cytoplasm] → 1-phosphatidyl-1D-myo-inositol (1-18:0, 2-18:1) [endoplasmic reticulum membrane]

2210. sn-2-acyl-1-lysophosphatidylinositol (16:1) [endoplasmic reticulum membrane] SLIME rxn
   sn-2-acyl-1-lysophosphatidylinositol (16:1) [endoplasmic reticulum membrane] → 0.564567 sn-2-acyl-1-lysophosphatidylinositol backbone [endoplasmic reticulum membrane] + 0.254413 C16:1 chain [cytoplasm]
   Note: NOTES: pseudo-reaction part of the SLIMEr formalism (PR #112); units in mg/gDWh

2211. 1-phosphatidyl-1D-myo-inositol (1-18:0, 2-16:1) transport, cytoplasm-ER membrane (reversible)
   1-phosphatidyl-1D-myo-inositol (1-18:0, 2-16:1) [endoplasmic reticulum membrane] → 1-phosphatidyl-1D-myo-inositol (1-18:0, 2-16:1) [cytoplasm]

2212. 1-phosphatidyl-1D-myo-inositol (1-18:0, 2-16:1) [cytoplasm] SLIME rxn
   1-phosphatidyl-1D-myo-inositol (1-18:0, 2-16:1) → 0.837082 1-phosphatidyl-1D-myo-inositol backbone + 0.254413 C16:1 chain + 0.284483 C18:0 chain  (cytoplasm)
   Note: NOTES: pseudo-reaction part of the SLIMEr formalism (PR #112); units in mg/gDWh

2213. 1-phosphatidyl-1D-myo-inositol (1-18:0, 2-16:1) transport, cytoplasm-ER membrane
   1-phosphatidyl-1D-myo-inositol (1-18:0, 2-16:1) [cytoplasm] → 1-phosphatidyl-1D-myo-inositol (1-18:0, 2-16:1) [endoplasmic reticulum membrane]

2214. PI 3,5-P2 phosphatase (1-16:0, 2-16:1), vacuolar membrane, EC 3.1.3.-
   H2O + 1-phosphatidyl-1D-myo-inositol 3,5-bisphosphate (1-16:0, 2-16:1) → phosphate + 1-phosphatidyl-1D-myo-inositol 3-phosphate (1-16:0, 2-16:1)  (vacuolar membrane)
   Genes: I2GWU6_TETBL and I2H7F8_TETBL

2215. 1-phosphatidyl-1D-myo-inositol 3-phosphate (1-16:0, 2-16:1) transport, vacuolar membrane-ER membrane
   1-phosphatidyl-1D-myo-inositol 3-phosphate (1-16:0, 2-16:1) [vacuolar membrane] → 1-phosphatidyl-1D-myo-inositol 3-phosphate (1-16:0, 2-16:1) [endoplasmic reticulum membrane]

2216. 1-phosphatidyl-1D-myo-inositol 3-phosphate (1-16:0, 2-16:1) transport, vacuolar membrane-ER membrane (reversible)
   1-phosphatidyl-1D-myo-inositol 3-phosphate (1-16:0, 2-16:1) [endoplasmic reticulum membrane] → 1-phosphatidyl-1D-myo-inositol 3-phosphate (1-16:0, 2-16:1) [vacuolar membrane]

2217. 1-phosphatidyl-1D-myo-inositol 3-phosphate (1-16:0, 2-16:1) transport, vacuolar membrane-Golgi membrane
   1-phosphatidyl-1D-myo-inositol 3-phosphate (1-16:0, 2-16:1) [vacuolar membrane] → 1-phosphatidyl-1D-myo-inositol 3-phosphate (1-16:0, 2-16:1) [Golgi membrane]

2218. 1-phosphatidyl-1D-myo-inositol 3-phosphate (1-16:0, 2-16:1) transport, vacuolar membrane-Golgi membrane (reversible)
   1-phosphatidyl-1D-myo-inositol 3-phosphate (1-16:0, 2-16:1) [Golgi membrane] → 1-phosphatidyl-1D-myo-inositol 3-phosphate (1-16:0, 2-16:1) [vacuolar membrane]

2219. PI 3,5-P2 phosphatase (1-16:1, 2-16:1), vacuolar membrane, EC 3.1.3.-
   H2O + 1-phosphatidyl-1D-myo-inositol 3,5-bisphosphate (1-16:1, 2-16:1) → phosphate + 1-phosphatidyl-1D-myo-inositol 3-phosphate (1-16:1, 2-16:1)  (vacuolar membrane)
   Genes: I2GWU6_TETBL and I2H7F8_TETBL

2220. 1-phosphatidyl-1D-myo-inositol 3-phosphate (1-16:1, 2-16:1) transport, vacuolar membrane-ER membrane
   1-phosphatidyl-1D-myo-inositol 3-phosphate (1-16:1, 2-16:1) [vacuolar membrane] → 1-phosphatidyl-1D-myo-inositol 3-phosphate (1-16:1, 2-16:1) [endoplasmic reticulum membrane]

2221. 1-phosphatidyl-1D-myo-inositol 3-phosphate (1-16:1, 2-16:1) transport, vacuolar membrane-ER membrane (reversible)
   1-phosphatidyl-1D-myo-inositol 3-phosphate (1-16:1, 2-16:1) [endoplasmic reticulum membrane] → 1-phosphatidyl-1D-myo-inositol 3-phosphate (1-16:1, 2-16:1) [vacuolar membrane]

2222. 1-phosphatidyl-1D-myo-inositol 3-phosphate (1-16:1, 2-16:1) transport, vacuolar membrane-Golgi membrane
   1-phosphatidyl-1D-myo-inositol 3-phosphate (1-16:1, 2-16:1) [vacuolar membrane] → 1-phosphatidyl-1D-myo-inositol 3-phosphate (1-16:1, 2-16:1) [Golgi membrane]

2223. 1-phosphatidyl-1D-myo-inositol 3-phosphate (1-16:1, 2-16:1) transport, vacuolar membrane-Golgi membrane (reversible)
   1-phosphatidyl-1D-myo-inositol 3-phosphate (1-16:1, 2-16:1) [Golgi membrane] → 1-phosphatidyl-1D-myo-inositol 3-phosphate (1-16:1, 2-16:1) [vacuolar membrane]

2224. PI 3,5-P2 phosphatase (1-18:0, 2-16:1), vacuolar membrane, EC 3.1.3.-
   H2O + 1-phosphatidyl-1D-myo-inositol 3,5-bisphosphate (1-18:0, 2-16:1) → phosphate + 1-phosphatidyl-1D-myo-inositol 3-phosphate (1-18:0, 2-16:1)  (vacuolar membrane)
   Genes: I2GWU6_TETBL and I2H7F8_TETBL

2225. 1-phosphatidyl-1D-myo-inositol 3-phosphate (1-18:0, 2-16:1) transport, vacuolar membrane-ER membrane
   1-phosphatidyl-1D-myo-inositol 3-phosphate (1-18:0, 2-16:1) [vacuolar membrane] → 1-phosphatidyl-1D-myo-inositol 3-phosphate (1-18:0, 2-16:1) [endoplasmic reticulum membrane]

2226. 1-phosphatidyl-1D-myo-inositol 3-phosphate (1-18:0, 2-16:1) transport, vacuolar membrane-ER membrane (reversible)
   1-phosphatidyl-1D-myo-inositol 3-phosphate (1-18:0, 2-16:1) [endoplasmic reticulum membrane] → 1-phosphatidyl-1D-myo-inositol 3-phosphate (1-18:0, 2-16:1) [vacuolar membrane]

2227. 1-phosphatidyl-1D-myo-inositol 3-phosphate (1-18:0, 2-16:1) transport, vacuolar membrane-Golgi membrane
   1-phosphatidyl-1D-myo-inositol 3-phosphate (1-18:0, 2-16:1) [vacuolar membrane] → 1-phosphatidyl-1D-myo-inositol 3-phosphate (1-18:0, 2-16:1) [Golgi membrane]

2228. 1-phosphatidyl-1D-myo-inositol 3-phosphate (1-18:0, 2-16:1) transport, vacuolar membrane-Golgi membrane (reversible)
   1-phosphatidyl-1D-myo-inositol 3-phosphate (1-18:0, 2-16:1) [Golgi membrane] → 1-phosphatidyl-1D-myo-inositol 3-phosphate (1-18:0, 2-16:1) [vacuolar membrane]

2229. PI 3,5-P2 phosphatase (1-18:1, 2-16:1), vacuolar membrane, EC 3.1.3.-
   H2O + 1-phosphatidyl-1D-myo-inositol 3,5-bisphosphate (1-18:1, 2-16:1) → phosphate + 1-phosphatidyl-1D-myo-inositol 3-phosphate (1-18:1, 2-16:1)  (vacuolar membrane)
   Genes: I2GWU6_TETBL and I2H7F8_TETBL

2230. 1-phosphatidyl-1D-myo-inositol 3-phosphate (1-18:1, 2-16:1) transport, vacuolar membrane-ER membrane
   1-phosphatidyl-1D-myo-inositol 3-phosphate (1-18:1, 2-16:1) [vacuolar membrane] → 1-phosphatidyl-1D-myo-inositol 3-phosphate (1-18:1, 2-16:1) [endoplasmic reticulum membrane]

2231. 1-phosphatidyl-1D-myo-inositol 3-phosphate (1-18:1, 2-16:1) transport, vacuolar membrane-ER membrane (reversible)
   1-phosphatidyl-1D-myo-inositol 3-phosphate (1-18:1, 2-16:1) [endoplasmic reticulum membrane] → 1-phosphatidyl-1D-myo-inositol 3-phosphate (1-18:1, 2-16:1) [vacuolar membrane]

2232. 1-phosphatidyl-1D-myo-inositol 3-phosphate (1-18:1, 2-16:1) transport, vacuolar membrane-Golgi membrane
   1-phosphatidyl-1D-myo-inositol 3-phosphate (1-18:1, 2-16:1) [vacuolar membrane] → 1-phosphatidyl-1D-myo-inositol 3-phosphate (1-18:1, 2-16:1) [Golgi membrane]

2233. 1-phosphatidyl-1D-myo-inositol 3-phosphate (1-18:1, 2-16:1) transport, vacuolar membrane-Golgi membrane (reversible)
   1-phosphatidyl-1D-myo-inositol 3-phosphate (1-18:1, 2-16:1) [Golgi membrane] → 1-phosphatidyl-1D-myo-inositol 3-phosphate (1-18:1, 2-16:1) [vacuolar membrane]

2234. PI 3,5-P2 phosphatase (1-16:0, 2-18:1), vacuolar membrane, EC 3.1.3.-
   H2O + 1-phosphatidyl-1D-myo-inositol 3,5-bisphosphate (1-16:0, 2-18:1) → phosphate + 1-phosphatidyl-1D-myo-inositol 3-phosphate (1-16:0, 2-18:1)  (vacuolar membrane)
   Genes: I2GWU6_TETBL and I2H7F8_TETBL

2235. 1-phosphatidyl-1D-myo-inositol 3-phosphate (1-16:0, 2-18:1) transport, vacuolar membrane-ER membrane
   1-phosphatidyl-1D-myo-inositol 3-phosphate (1-16:0, 2-18:1) [vacuolar membrane] → 1-phosphatidyl-1D-myo-inositol 3-phosphate (1-16:0, 2-18:1) [endoplasmic reticulum membrane]

2236. 1-phosphatidyl-1D-myo-inositol 3-phosphate (1-16:0, 2-18:1) transport, vacuolar membrane-ER membrane (reversible)
   1-phosphatidyl-1D-myo-inositol 3-phosphate (1-16:0, 2-18:1) [endoplasmic reticulum membrane] → 1-phosphatidyl-1D-myo-inositol 3-phosphate (1-16:0, 2-18:1) [vacuolar membrane]

2237. 1-phosphatidyl-1D-myo-inositol 3-phosphate (1-16:0, 2-18:1) transport, vacuolar membrane-Golgi membrane
   1-phosphatidyl-1D-myo-inositol 3-phosphate (1-16:0, 2-18:1) [vacuolar membrane] → 1-phosphatidyl-1D-myo-inositol 3-phosphate (1-16:0, 2-18:1) [Golgi membrane]

2238. 1-phosphatidyl-1D-myo-inositol 3-phosphate (1-16:0, 2-18:1) transport, vacuolar membrane-Golgi membrane (reversible)
   1-phosphatidyl-1D-myo-inositol 3-phosphate (1-16:0, 2-18:1) [Golgi membrane] → 1-phosphatidyl-1D-myo-inositol 3-phosphate (1-16:0, 2-18:1) [vacuolar membrane]

2239. PI 3,5-P2 phosphatase (1-16:1, 2-18:1), vacuolar membrane, EC 3.1.3.-
   H2O + 1-phosphatidyl-1D-myo-inositol 3,5-bisphosphate (1-16:1, 2-18:1) → phosphate + 1-phosphatidyl-1D-myo-inositol 3-phosphate (1-16:1, 2-18:1)  (vacuolar membrane)
   Genes: I2GWU6_TETBL and I2H7F8_TETBL

2240. 1-phosphatidyl-1D-myo-inositol 3-phosphate (1-16:1, 2-18:1) transport, vacuolar membrane-ER membrane
   1-phosphatidyl-1D-myo-inositol 3-phosphate (1-16:1, 2-18:1) [vacuolar membrane] → 1-phosphatidyl-1D-myo-inositol 3-phosphate (1-16:1, 2-18:1) [endoplasmic reticulum membrane]

2241. 1-phosphatidyl-1D-myo-inositol 3-phosphate (1-16:1, 2-18:1) transport, vacuolar membrane-ER membrane (reversible)
   1-phosphatidyl-1D-myo-inositol 3-phosphate (1-16:1, 2-18:1) [endoplasmic reticulum membrane] → 1-phosphatidyl-1D-myo-inositol 3-phosphate (1-16:1, 2-18:1) [vacuolar membrane]

2242. 1-phosphatidyl-1D-myo-inositol 3-phosphate (1-16:1, 2-18:1) transport, vacuolar membrane-Golgi membrane
   1-phosphatidyl-1D-myo-inositol 3-phosphate (1-16:1, 2-18:1) [vacuolar membrane] → 1-phosphatidyl-1D-myo-inositol 3-phosphate (1-16:1, 2-18:1) [Golgi membrane]

2243. 1-phosphatidyl-1D-myo-inositol 3-phosphate (1-16:1, 2-18:1) transport, vacuolar membrane-Golgi membrane (reversible)
   1-phosphatidyl-1D-myo-inositol 3-phosphate (1-16:1, 2-18:1) [Golgi membrane] → 1-phosphatidyl-1D-myo-inositol 3-phosphate (1-16:1, 2-18:1) [vacuolar membrane]

2244. PI 3,5-P2 phosphatase (1-18:0, 2-18:1), vacuolar membrane, EC 3.1.3.-
   H2O + 1-phosphatidyl-1D-myo-inositol 3,5-bisphosphate (1-18:0, 2-18:1) → phosphate + 1-phosphatidyl-1D-myo-inositol 3-phosphate (1-18:0, 2-18:1)  (vacuolar membrane)
   Genes: I2GWU6_TETBL and I2H7F8_TETBL

2245. 1-phosphatidyl-1D-myo-inositol 3-phosphate (1-18:0, 2-18:1) transport, vacuolar membrane-ER membrane
   1-phosphatidyl-1D-myo-inositol 3-phosphate (1-18:0, 2-18:1) [vacuolar membrane] → 1-phosphatidyl-1D-myo-inositol 3-phosphate (1-18:0, 2-18:1) [endoplasmic reticulum membrane]

2246. 1-phosphatidyl-1D-myo-inositol 3-phosphate (1-18:0, 2-18:1) transport, vacuolar membrane-ER membrane (reversible)
   1-phosphatidyl-1D-myo-inositol 3-phosphate (1-18:0, 2-18:1) [endoplasmic reticulum membrane] → 1-phosphatidyl-1D-myo-inositol 3-phosphate (1-18:0, 2-18:1) [vacuolar membrane]

2247. 1-phosphatidyl-1D-myo-inositol 3-phosphate (1-18:0, 2-18:1) transport, vacuolar membrane-Golgi membrane
   1-phosphatidyl-1D-myo-inositol 3-phosphate (1-18:0, 2-18:1) [vacuolar membrane] → 1-phosphatidyl-1D-myo-inositol 3-phosphate (1-18:0, 2-18:1) [Golgi membrane]

2248. 1-phosphatidyl-1D-myo-inositol 3-phosphate (1-18:0, 2-18:1) transport, vacuolar membrane-Golgi membrane (reversible)
   1-phosphatidyl-1D-myo-inositol 3-phosphate (1-18:0, 2-18:1) [Golgi membrane] → 1-phosphatidyl-1D-myo-inositol 3-phosphate (1-18:0, 2-18:1) [vacuolar membrane]

2249. PI 3,5-P2 phosphatase (1-18:1, 2-18:1), vacuolar membrane, EC 3.1.3.-
   H2O + 1-phosphatidyl-1D-myo-inositol 3,5-bisphosphate (1-18:1, 2-18:1) → phosphate + 1-phosphatidyl-1D-myo-inositol 3-phosphate (1-18:1, 2-18:1)  (vacuolar membrane)
   Genes: I2GWU6_TETBL and I2H7F8_TETBL

2250. 1-phosphatidyl-1D-myo-inositol 3-phosphate (1-18:1, 2-18:1) transport, vacuolar membrane-ER membrane
   1-phosphatidyl-1D-myo-inositol 3-phosphate (1-18:1, 2-18:1) [vacuolar membrane] → 1-phosphatidyl-1D-myo-inositol 3-phosphate (1-18:1, 2-18:1) [endoplasmic reticulum membrane]

2251. 1-phosphatidyl-1D-myo-inositol 3-phosphate (1-18:1, 2-18:1) transport, vacuolar membrane-ER membrane (reversible)
   1-phosphatidyl-1D-myo-inositol 3-phosphate (1-18:1, 2-18:1) [endoplasmic reticulum membrane] → 1-phosphatidyl-1D-myo-inositol 3-phosphate (1-18:1, 2-18:1) [vacuolar membrane]

2252. 1-phosphatidyl-1D-myo-inositol 3-phosphate (1-18:1, 2-18:1) transport, vacuolar membrane-Golgi membrane
   1-phosphatidyl-1D-myo-inositol 3-phosphate (1-18:1, 2-18:1) [vacuolar membrane] → 1-phosphatidyl-1D-myo-inositol 3-phosphate (1-18:1, 2-18:1) [Golgi membrane]

2253. 1-phosphatidyl-1D-myo-inositol 3-phosphate (1-18:1, 2-18:1) transport, vacuolar membrane-Golgi membrane (reversible)
   1-phosphatidyl-1D-myo-inositol 3-phosphate (1-18:1, 2-18:1) [Golgi membrane] → 1-phosphatidyl-1D-myo-inositol 3-phosphate (1-18:1, 2-18:1) [vacuolar membrane]

2254. DGPP phosphatase (1-16:0, 2-16:1), Golgi membrane, EC 3.1.3.-, 3.1.3.4
   H2O + 1,2-diacylglycerol 3-diphosphate (1-16:0, 2-16:1) → phosphatidate (1-16:0, 2-16:1) + phosphate + H+  (Golgi membrane)
   Genes: I2GW13_TETBL

2255. PA kinase (1-16:0, 2-16:1), Golgi membrane
   phosphatidate (1-16:0, 2-16:1) + ATP → ADP + 1,2-diacylglycerol 3-diphosphate (1-16:0, 2-16:1)  (Golgi membrane)

2256. PA kinase (1-16:0, 2-16:1), Golgi membrane (reversible)
   ADP + 1,2-diacylglycerol 3-diphosphate (1-16:0, 2-16:1) → phosphatidate (1-16:0, 2-16:1) + ATP  (Golgi membrane)

2257. phosphatidate (1-16:0, 2-16:1) transport, ER membrane-Golgi membrane (reversible)
   phosphatidate (1-16:0, 2-16:1) [Golgi membrane] → phosphatidate (1-16:0, 2-16:1) [endoplasmic reticulum membrane]

2258. phosphatidate (1-16:0, 2-16:1) transport, ER membrane-mitochondrial membrane
   phosphatidate (1-16:0, 2-16:1) [endoplasmic reticulum membrane] → phosphatidate (1-16:0, 2-16:1) [mitochondrial membrane]

2259. phosphatidate (1-16:0, 2-16:1) transport, ER membrane-mitochondrial membrane (reversible)
   phosphatidate (1-16:0, 2-16:1) [mitochondrial membrane] → phosphatidate (1-16:0, 2-16:1) [endoplasmic reticulum membrane]

2260. phosphatidate (1-16:0, 2-16:1) transport, ER membrane-Golgi membrane
   phosphatidate (1-16:0, 2-16:1) [endoplasmic reticulum membrane] → phosphatidate (1-16:0, 2-16:1) [Golgi membrane]

2261. phosphatidate (1-16:0, 2-16:1) transport, ER membrane-vacuolar membrane
   phosphatidate (1-16:0, 2-16:1) [endoplasmic reticulum membrane] → phosphatidate (1-16:0, 2-16:1) [vacuolar membrane]

2262. PA kinase (1-16:0, 2-16:1), vacuolar membrane
   phosphatidate (1-16:0, 2-16:1) + ATP → ADP + 1,2-diacylglycerol 3-diphosphate (1-16:0, 2-16:1)  (vacuolar membrane)

2263. PA kinase (1-16:0, 2-16:1), vacuolar membrane (reversible)
   ADP + 1,2-diacylglycerol 3-diphosphate (1-16:0, 2-16:1) → phosphatidate (1-16:0, 2-16:1) + ATP  (vacuolar membrane)

2264. phosphatidate (1-16:0, 2-16:1) transport, ER membrane-vacuolar membrane (reversible)
   phosphatidate (1-16:0, 2-16:1) [vacuolar membrane] → phosphatidate (1-16:0, 2-16:1) [endoplasmic reticulum membrane]

2265. phosphatidate (1-16:0, 2-16:1) [endoplasmic reticulum membrane] SLIME rxn
   phosphatidate (1-16:0, 2-16:1) [endoplasmic reticulum membrane] → 0.64487 phosphatidate backbone [endoplasmic reticulum membrane] + 0.256429 C16:0 chain [cytoplasm] + 0.254413 C16:1 chain [cytoplasm]
   Note: NOTES: pseudo-reaction part of the SLIMEr formalism (PR #112); units in mg/gDWh

2266. phosphatidate transport
   phosphatidate backbone [endoplasmic reticulum membrane] → phosphatidate backbone [cytoplasm]
   Note: NOTES: pseudo-reaction part of the SLIMEr formalism (PR #112); units in mg/gDWh

2267. phosphatidate (1-16:0, 2-16:1) transport, cell envelope-ER membrane (reversible)
   phosphatidate (1-16:0, 2-16:1) [endoplasmic reticulum membrane] → phosphatidate (1-16:0, 2-16:1) [cell envelope]

2268. phosphatidate (1-16:0, 2-16:1) transport, cell envelope-ER membrane
   phosphatidate (1-16:0, 2-16:1) [cell envelope] → phosphatidate (1-16:0, 2-16:1) [endoplasmic reticulum membrane]

2269. DGPP phosphatase (1-16:1, 2-16:1), Golgi membrane, EC 3.1.3.-, 3.1.3.4
   H2O + 1,2-diacylglycerol 3-diphosphate (1-16:1, 2-16:1) → phosphate + phosphatidate (1-16:1, 2-16:1) + H+  (Golgi membrane)
   Genes: I2GW13_TETBL

2270. PA kinase (1-16:1, 2-16:1), Golgi membrane
   phosphatidate (1-16:1, 2-16:1) + ATP → ADP + 1,2-diacylglycerol 3-diphosphate (1-16:1, 2-16:1)  (Golgi membrane)

2271. PA kinase (1-16:1, 2-16:1), Golgi membrane (reversible)
   ADP + 1,2-diacylglycerol 3-diphosphate (1-16:1, 2-16:1) → phosphatidate (1-16:1, 2-16:1) + ATP  (Golgi membrane)

2272. phosphatidate (1-16:1, 2-16:1) transport, ER membrane-Golgi membrane (reversible)
   phosphatidate (1-16:1, 2-16:1) [Golgi membrane] → phosphatidate (1-16:1, 2-16:1) [endoplasmic reticulum membrane]

2273. phosphatidate (1-16:1, 2-16:1) transport, ER membrane-mitochondrial membrane
   phosphatidate (1-16:1, 2-16:1) [endoplasmic reticulum membrane] → phosphatidate (1-16:1, 2-16:1) [mitochondrial membrane]

2274. phosphatidate (1-16:1, 2-16:1) transport, ER membrane-mitochondrial membrane (reversible)
   phosphatidate (1-16:1, 2-16:1) [mitochondrial membrane] → phosphatidate (1-16:1, 2-16:1) [endoplasmic reticulum membrane]

2275. phosphatidate (1-16:1, 2-16:1) transport, ER membrane-Golgi membrane
   phosphatidate (1-16:1, 2-16:1) [endoplasmic reticulum membrane] → phosphatidate (1-16:1, 2-16:1) [Golgi membrane]

2276. phosphatidate (1-16:1, 2-16:1) transport, ER membrane-vacuolar membrane
   phosphatidate (1-16:1, 2-16:1) [endoplasmic reticulum membrane] → phosphatidate (1-16:1, 2-16:1) [vacuolar membrane]

2277. PA kinase (1-16:1, 2-16:1), vacuolar membrane
   phosphatidate (1-16:1, 2-16:1) + ATP → ADP + 1,2-diacylglycerol 3-diphosphate (1-16:1, 2-16:1)  (vacuolar membrane)

2278. PA kinase (1-16:1, 2-16:1), vacuolar membrane (reversible)
   ADP + 1,2-diacylglycerol 3-diphosphate (1-16:1, 2-16:1) → phosphatidate (1-16:1, 2-16:1) + ATP  (vacuolar membrane)

2279. phosphatidate (1-16:1, 2-16:1) transport, ER membrane-vacuolar membrane (reversible)
   phosphatidate (1-16:1, 2-16:1) [vacuolar membrane] → phosphatidate (1-16:1, 2-16:1) [endoplasmic reticulum membrane]

2280. phosphatidate (1-16:1, 2-16:1) [endoplasmic reticulum membrane] SLIME rxn
   phosphatidate (1-16:1, 2-16:1) [endoplasmic reticulum membrane] → 0.64487 phosphatidate backbone [endoplasmic reticulum membrane] + 0.508826 C16:1 chain [cytoplasm]
   Note: NOTES: pseudo-reaction part of the SLIMEr formalism (PR #112); units in mg/gDWh

2281. phosphatidate (1-16:1, 2-16:1) transport, cell envelope-ER membrane (reversible)
   phosphatidate (1-16:1, 2-16:1) [endoplasmic reticulum membrane] → phosphatidate (1-16:1, 2-16:1) [cell envelope]

2282. phosphatidate (1-16:1, 2-16:1) transport, cell envelope-ER membrane
   phosphatidate (1-16:1, 2-16:1) [cell envelope] → phosphatidate (1-16:1, 2-16:1) [endoplasmic reticulum membrane]

2283. DGPP phosphatase (1-18:0, 2-16:1), Golgi membrane, EC 3.1.3.-, 3.1.3.4
   H2O + 1,2-diacylglycerol 3-diphosphate (1-18:0, 2-16:1) → phosphate + phosphatidate (1-18:0, 2-16:1) + H+  (Golgi membrane)
   Genes: I2GW13_TETBL

2284. PA kinase (1-18:0, 2-16:1), Golgi membrane
   phosphatidate (1-18:0, 2-16:1) + ATP → ADP + 1,2-diacylglycerol 3-diphosphate (1-18:0, 2-16:1)  (Golgi membrane)

2285. PA kinase (1-18:0, 2-16:1), Golgi membrane (reversible)
   ADP + 1,2-diacylglycerol 3-diphosphate (1-18:0, 2-16:1) → phosphatidate (1-18:0, 2-16:1) + ATP  (Golgi membrane)

2286. phosphatidate (1-18:0, 2-16:1) transport, ER membrane-Golgi membrane (reversible)
   phosphatidate (1-18:0, 2-16:1) [Golgi membrane] → phosphatidate (1-18:0, 2-16:1) [endoplasmic reticulum membrane]

2287. phosphatidate (1-18:0, 2-16:1) transport, ER membrane-mitochondrial membrane
   phosphatidate (1-18:0, 2-16:1) [endoplasmic reticulum membrane] → phosphatidate (1-18:0, 2-16:1) [mitochondrial membrane]

2288. phosphatidate (1-18:0, 2-16:1) transport, ER membrane-mitochondrial membrane (reversible)
   phosphatidate (1-18:0, 2-16:1) [mitochondrial membrane] → phosphatidate (1-18:0, 2-16:1) [endoplasmic reticulum membrane]

2289. phosphatidate (1-18:0, 2-16:1) transport, ER membrane-Golgi membrane
   phosphatidate (1-18:0, 2-16:1) [endoplasmic reticulum membrane] → phosphatidate (1-18:0, 2-16:1) [Golgi membrane]

2290. phosphatidate (1-18:0, 2-16:1) transport, ER membrane-vacuolar membrane
   phosphatidate (1-18:0, 2-16:1) [endoplasmic reticulum membrane] → phosphatidate (1-18:0, 2-16:1) [vacuolar membrane]

2291. PA kinase (1-18:0, 2-16:1), vacuolar membrane
   phosphatidate (1-18:0, 2-16:1) + ATP → ADP + 1,2-diacylglycerol 3-diphosphate (1-18:0, 2-16:1)  (vacuolar membrane)

2292. PA kinase (1-18:0, 2-16:1), vacuolar membrane (reversible)
   ADP + 1,2-diacylglycerol 3-diphosphate (1-18:0, 2-16:1) → phosphatidate (1-18:0, 2-16:1) + ATP  (vacuolar membrane)

2293. phosphatidate (1-18:0, 2-16:1) transport, ER membrane-vacuolar membrane (reversible)
   phosphatidate (1-18:0, 2-16:1) [vacuolar membrane] → phosphatidate (1-18:0, 2-16:1) [endoplasmic reticulum membrane]

2294. phosphatidate (1-18:0, 2-16:1) [endoplasmic reticulum membrane] SLIME rxn
   phosphatidate (1-18:0, 2-16:1) [endoplasmic reticulum membrane] → 0.67494 phosphatidate backbone [endoplasmic reticulum membrane] + 0.254413 C16:1 chain [cytoplasm] + 0.284483 C18:0 chain [cytoplasm]
   Note: NOTES: pseudo-reaction part of the SLIMEr formalism (PR #112); units in mg/gDWh